L-isoleucine biosynthesis in Azospirillum doebereinerae

Class: Amino-acid biosynthesis. Proteins placed by automatic annotation (unreviewed entries).

Sub-pathway: 2-oxobutanoate from L-threonine
Step 1 of 1: threonine ammonia-lyase (EC 4.3.1.19). Genes: ilvA (EJ913_29565, A0A3S0WQG2)
  L-threonine = 2-oxobutanoate + NH4(+) [RHEA:22108]

Sub-pathway: 2-oxobutanoate from pyruvate
Step 1 of 3: (R)-citramalate synthase (EC 2.3.3.21). Genes: EJ913_04505 (A0A3S0WPA8)
  pyruvate + acetyl-CoA + H2O = (3R)-citramalate + CoA + H(+) [RHEA:19045]

Sub-pathway: L-isoleucine from 2-oxobutanoate
Step 1 of 4: acetolactate synthase (EC 2.2.1.6). Genes: ilvN (EJ913_13965, A0A3S0XMA2), EJ913_13960 (A0A433J806)
  2 pyruvate + H(+) = (2S)-2-acetolactate + CO2 [RHEA:25249]
Step 2 of 4: ketol-acid reductoisomerase (NADP(+)) (EC 1.1.1.86); ketol-acid reductoisomerase [NAD(P)(+)] (EC 1.1.1.383). Genes: ilvC (EJ913_13970, A0A433J7Y4)
  (2R)-2,3-dihydroxy-3-methylbutanoate + NADP(+) = (2S)-2-acetolactate + NADPH + H(+) [RHEA:22068]
  (2R,3R)-2,3-dihydroxy-3-methylpentanoate + NADP(+) = (S)-2-ethyl-2-hydroxy-3-oxobutanoate + NADPH + H(+) [RHEA:13493]
Step 3 of 4: dihydroxy-acid dehydratase (EC 4.2.1.9). Genes: ilvD (EJ913_05325, A0A3S0WWY4)
  (2R)-2,3-dihydroxy-3-methylbutanoate = 3-methyl-2-oxobutanoate + H2O [RHEA:24809]
  (2R,3R)-2,3-dihydroxy-3-methylpentanoate = (S)-3-methyl-2-oxopentanoate + H2O [RHEA:27694]
Step 4 of 4: branched-chain-amino-acid transaminase (EC 2.6.1.42). Genes: ilvE (EJ913_13415, A0A3S0WZ37)
  L-isoleucine + 2-oxoglutarate = (S)-3-methyl-2-oxopentanoate + L-glutamate [RHEA:24801]
  L-valine + 2-oxoglutarate = 3-methyl-2-oxobutanoate + L-glutamate [RHEA:24813]
  L-leucine + 2-oxoglutarate = 4-methyl-2-oxopentanoate + L-glutamate [RHEA:18321]
